Adgrg6
Organism: Mus musculus (translated from human by orthology)
Evidence: text mining, prediction, high-throughput screens or automatic expansion of pathway diagrams; not curated as such by hand
Identifier: A0A571BEJ4

Text-mined or predicted regulation:
Ar (Androgen receptor) regulates transcription of Adgrg6 [HTRIdb, ReMap, DoRothEA confidence D; PMID 20610535]
Transcription factors without a cited paper, each regulates transcription of Adgrg6: Arid3a, Cdx2, Cebpb, Creb1, Etv4, Foxo1, Gata6, Hhex, Hnf1b, Hnf4g, Hoxb13, Jun, Jund, Mybl2, Nfic, Nr2f2, Nr2f6, Nr3c1, Onecut1, Otx2, Pax6, Pgr, Rela, Rxra, Sox10, Sox13, Sp1, Tcf12, Tcf7l2, Tead4, Zfp217 [ReMap, DoRothEA confidence D]; Cebpa, Fos, Gata2, Gata3, Hnf4a, Tal1, Vdr [PAZAR, ReMap, DoRothEA confidence B]; Ctcf, Spi1 [ENCODE-distal, PAZAR, DoRothEA confidence D]; E2f1, Egr1, Ets1, Mitf, Stat1, Tfap2c, Tp53 [PAZAR, DoRothEA confidence D]; Fosl2 [JASPAR, ReMap, DoRothEA confidence C]; Foxa1 [ENCODE-proximal, PAZAR, ReMap, DoRothEA confidence B]; Foxa2 [ENCODE-proximal, ReMap, DoRothEA confidence D]; Foxm1 [HOCOMOCO, ReMap, DoRothEA confidence C]; Rad21, Smc3 [ENCODE-distal]; Sox2 [ARACNe-GTEx, ReMap, DoRothEA confidence C]; Tcf4 [ENCODE-proximal]